# KCNJ11
Organism: Homo sapiens

Predicted complexes listed under this subunit:
1. KCNJ11, IL17RC, DISP1 [hu.MAP3]
2. KCNJ10, KCNJ11, TRPM8 [hu.MAP3]
3. CDH5, KCNJ11, GPAM, SCML1 [hu.MAP3]
4. CDH5, KCNJ11, TRPM8, GPAM [hu.MAP3]
5. CYP2J2, KCNJ11, MINDY2, PTRH2 [hu.MAP]
6. KCNJ11, IL17RC, DISP1, RNF167 [hu.MAP3]
7. KCNJ11, TMEM219, IL17RC, DISP1 [hu.MAP3]
8. CDH5, KCNJ11, CEP57, GPAM, SCML1 [hu.MAP3]